Long day regulated expression of florigens

Organism: Brachypodium distachyon
Source: Plant Reactome R-BDI-8934036; GO: inflorescence development (GO:0010229)

Inferred computationally, by protein orthology, from the curated rice pathway; names of forms and residue numbers follow that pathway's proteins.

Parent pathway: Inflorescence development

Steps (the source gives no order; links and order are inferred where one step's product is used by another):

Reaction 1: Expression of PhyB under long day photoperiod
Outputs: LOC100829838
Compartment: nucleoplasm
Activators (+): Long day Photoperiod
Leads to: step 2, step 5

Reaction 2: Expression of Hd1 under long day photoperiod
Outputs: LOC100830296
Compartment: nucleoplasm
Activators (+): phospho-BRADI_1g16490v3 (LOC100838360)
Inhibited by: LOC100829838 | HDR1:OSK4 | LOC100827481 | Hd1:Ghd7
Where:
  HDR1:OSK4 = complex of LOC100826239, LOC100832804
  phospho-BRADI_1g16490v3 (LOC100838360): with phosphorylated residue
  Hd1:Ghd7 = complex of Ghost homologue of Ghd7, LOC100830296
Leads to: step 3, step 4

Reaction 3: Expression of Hd3a under long day photoperiod
Outputs: VRN3
Compartment: nucleoplasm
Activators (+): LOC100830327 | LOC100825862
Inhibited by: LOC100830296 | LOC100822483
Leads to: step 11

Reaction 4: Formation of OsHAPL1:DTH8:Hd1 regulatory complex
Equation: LOC100834809 + LOC100830296 + LOC100835219 → OsHAPL1:DTH8:Hd1
Compartment: nucleoplasm
Where:
  OsHAPL1:DTH8:Hd1 = complex of LOC100834809, LOC100830296, LOC100835219

Reaction 5: Expression of COL13
Outputs: LOC100844824
Compartment: nucleoplasm
Activators (+): LOC100829838

Reaction 6: Expression of COL4
Outputs: LOC100834218
Compartment: nucleoplasm
Leads to: step 7

Reaction 7: Expression of IDS1
Outputs: LOC100839861
Compartment: nucleoplasm
Activators (+): LOC100834218
Inhibited by: LOC100835633

Reaction 8: Expression of MADS50 under long day photoperoid
Outputs: LOC100841167
Compartment: nucleoplasm
Activators (+): LOC100829666
Leads to: step 9

Reaction 9: Expression of LFL1 under long day photoperiod
Outputs: LOC104583323
Compartment: nucleoplasm
Inhibited by: LOC100841167 | EMF2B:VIL2
Where:
  EMF2B:VIL2 = complex of Ghost homologue of EMF2B, LOC100838409

Reaction 10: Expression of RFT1 under long day photoperiod
Outputs: VRN3
Compartment: nucleoplasm
Inhibited by: LOC100835298
Leads to: step 11

Reaction 11: Expression of MADS15 under long day photoperiod
Outputs: AP1
Compartment: nucleoplasm
Activators (+): VRN3

Reaction 12: Expression of MADS14 under long day photoperiod
Outputs: VRN1
Compartment: nucleoplasm

Reaction 13: Expression of GI
Outputs: LOC100822621
Compartment: nucleoplasm
Activators (+): LOC100835633
Follows, from another pathway: Circadian rhythm

Reaction 14: Formation of Ehd1 and TRX1 complex
Equation: LOC100838909 + LOC100829121 → Ehd3:Trx1
Compartment: nucleoplasm
Where:
  Ehd3:Trx1 = complex of LOC100838909, LOC100829121

Reaction 15: Formation of WDR5 and TRX1 complex
Equation: LOC100829121 + LOC100832822 → WDR5:Trx1
Compartment: nucleoplasm
Where:
  WDR5:Trx1 = complex of LOC100829121, LOC100832822

Participating genes (27): AP1, LOC100822483, LOC100822621, LOC100825862, LOC100826239, LOC100827481, LOC100829121, LOC100829666, LOC100829838, LOC100830296, LOC100830327, LOC100832804, LOC100832822, LOC100834218, LOC100834809, LOC100835219, LOC100835298, LOC100835633, LOC100838360, LOC100838409, LOC100838909, LOC100839861, LOC100841167, LOC100844824, LOC104583323, VRN1, VRN3